Organism: Elaeis guineensis
Source: MapMan bin assignment (PLAZA 5.0)

Component BRCA2 (1):
p5.00_sc00033_p0080

Component BRCC36 (1):
p5.00_sc00105_p0071

Component BRCC45 (1):
p5.00_sc00013_p0164

Component RAD51 (2):
p5.00_sc00035_p0127, p5.00_sc00036_p0033

Component NBA1 (1):
p5.00_sc00039_p0158

MapMan bin: DNA damage response > homologous recombination repair (HR) > BRCC DNA-damage response complex
Identifier: 14.3.2
Parent bin: DNA damage response > homologous recombination repair (HR)
Child terms with annotated genes: DNA damage response > homologous recombination repair (HR) > BRCC DNA-damage response complex > component BRCA2 (1); DNA damage response > homologous recombination repair (HR) > BRCC DNA-damage response complex > component BRCC36 (1); DNA damage response > homologous recombination repair (HR) > BRCC DNA-damage response complex > component BRCC45 (1); DNA damage response > homologous recombination repair (HR) > BRCC DNA-damage response complex > component RAD51 (2); DNA damage response > homologous recombination repair (HR) > BRCC DNA-damage response complex > component NBA1 (1)
